N-acetylmuramate degradation in Melittangium boletus DSM 14713

Class: Amino-sugar metabolism. Proteins placed by automatic annotation (unreviewed entries).

Member: N-acetylmuramic acid 6-phosphate etherase (EC 4.2.1.126). Genes: murQ (MEBOL_000444, A0A286NV86)
  N-acetyl-D-muramate 6-phosphate + H2O = N-acetyl-D-glucosamine 6-phosphate + (R)-lactate [RHEA:26410]
